# Protein biosynthesis > ribosome biogenesis > rRNA biosynthesis > ITS1 rRNA removal > assembly factor (BRX1)

Organism: Lonicera japonica
Source: MapMan bin assignment (PLAZA 5.0)

Genes assigned to this bin (2):
- Lj1A848T59
- Lj8A158G80

Identifier: 17.1.1.8.1
Parent bin: Protein biosynthesis > ribosome biogenesis > rRNA biosynthesis > ITS1 rRNA removal
